A KEGG organism pathway
Organism: Flagellimonas sp. CMM7 (Prokaryotes > Bacteria > Bacteroidota > Flagellimonas)
Genes are placed on KEGG's reference pathway by orthology. The organism may not use every step.

Genes
LV704_19035: endonuclease III [K10773; EC 3.2.2.-, 4.2.99.18]
LV704_17600: uracil-DNA glycosylase [K03648; EC 3.2.2.27]
mutY (LV704_10360): A/G-specific adenine glycosylase [K03575; EC 3.2.2.31]
LV704_10585: DNA-3-methyladenine glycosylase I [K01246; EC 3.2.2.20]
LV704_10220: exodeoxyribonuclease III [K01142; EC 3.1.11.2]
polA (LV704_05080): DNA polymerase I [K02335; EC 2.7.7.7]
recJ (LV704_09415): single-stranded-DNA-specific exonuclease RecJ [K07462; EC 3.1.-.-]
ligA (LV704_16485): NAD-dependent DNA ligase LigA [K01972; EC 6.5.1.2]

This pathway is Base excision repair - Flagellimonas sp. CMM7.
KEGG pathway flb03410
Class: Genetic Information Processing > Replication and repair

Base excision repair (BER) is the predominant DNA damage repair pathway for the processing of small base lesions, derived from oxidation and alkylation damages. BER is normally defined as DNA repair initiated by lesion-specific DNA glycosylases and completed by either of the two sub-pathways: short-patch BER where only one nucleotide is replaced and long-patch BER where 2-13 nucleotides are replaced. Each sub-pathway of BER relies on the formation of protein complexes that assemble at the site of the DNA lesion and facilitate repair in a coordinated fashion. This process of complex formation appears to provide an increase in specificity and efficiency to the BER pathway, thereby facilitating the maintenance of genome integrity by preventing the accumulation of highly toxic repair intermediates.
